Glycerophospholipid metabolism in Caldicoprobacter oshimai DSM 21659
Subsystem of EMBL GEMs Caldicoprobacter oshimai DSM 21659, a genome-scale metabolic model of Caldicoprobacter oshimai DSM 21659. It holds 83 reactions and 8 genes.
The model file names no subsystems; reactions are grouped by the subsystem or pathway that their identifiers have in BiGG, VMH, KEGG or MetaCyc, so a group may be only a fragment of its pathway.

1. 2-acyl-glycerophospho-ethanolamine acyltransferase (n-C12:0)
   2-Acyl-sn-glycero-3-phosphoethanolamine (n-C12:0) + ATP + Dodecanoate (n-C12:0) -> AMP + Phosphatidylethanolamine (didodecanoyl, n-C12:0) + Diphosphate  (cytosol)

2. 2-acyl-glycerophospho-ethanolamine acyltransferase (n-C14:0)
   2-Acyl-sn-glycero-3-phosphoethanolamine (n-C14:0) + ATP + Tetradecanoate (n-C14:0) -> AMP + Phosphatidylethanolamine (ditetradecanoyl, n-C14:0) + Diphosphate  (cytosol)

3. 2-acyl-glycerophospho-ethanolamine acyltransferase (n-C14:1)
   2-Acyl-sn-glycero-3-phosphoethanolamine (n-C14:1) + ATP + Tetradecenoate (n-C14:1) -> AMP + Phosphatidylethanolamine (ditetradec-7-enoyl, n-C14:1) + Diphosphate  (cytosol)

4. 2-acyl-glycerophospho-ethanolamine acyltransferase (n-C16:0), EC 2.3.1.40
   2-Acyl-sn-glycero-3-phosphoethanolamine (n-C16:0) + ATP + Hexadecanoate (n-C16:0) -> AMP + Phosphatidylethanolamine (dihexadecanoyl, n-C16:0) + Diphosphate  (cytosol)

5. 2-acyl-glycerophospho-ethanolamine acyltransferase (n-C16:1)
   2-Acyl-sn-glycero-3-phosphoethanolamine (n-C16:1) + ATP + Hexadecenoate (n-C16:1) -> AMP + Phosphatidylethanolamine (dihexadec-9enoyl, n-C16:1) + Diphosphate  (cytosol)

6. 2-acyl-glycerophospho-ethanolamine acyltransferase (n-C18:0), EC 2.3.1.40
   2-Acyl-sn-glycero-3-phosphoethanolamine (n-C18:0) + ATP + Octadecanoate (n-C18:0) -> AMP + Phosphatidylethanolamine (dioctadecanoyl, n-C18:0) + Diphosphate  (cytosol)

7. 2-acyl-glycerophospho-ethanolamine acyltransferase (n-C18:1)
   2-Acyl-sn-glycero-3-phosphoethanolamine (n-C18:1) + ATP + Octadecenoate (n-C18:1) -> AMP + Phosphatidylethanolamine (dioctadec-11-enoyl, n-C18:1) + Diphosphate  (cytosol)

8. 2-acyl-glycerophospho-glycerol acyltransferase (n-C14:0)
   2-Acyl-sn-glycero-3-phosphoglycerol (n-C14:0) + ATP + Tetradecanoate (n-C14:0) -> AMP + Phosphatidylglycerol (ditetradecanoyl, n-C14:0) + Diphosphate  (cytosol)

9. 2-acyl-glycerophospho-glycerol acyltransferase (n-C16:0)
   2-Acyl-sn-glycero-3-phosphoglycerol (n-C16:0) + ATP + Hexadecanoate (n-C16:0) -> AMP + Phosphatidylglycerol (dihexadecanoyl, n-C16:0) + Diphosphate  (cytosol)

10. Diacylglycerol kinase (n-C12:0)
   1,2-Diacyl-sn-glycerol (didodecanoyl, n-C12:0) + ATP -> ADP + H+ + 1,2-didodecanoyl-sn-glycerol 3-phosphate  (cytosol)
   Genes: WP_025747101.1

11. CDP-diacylglycerol synthetase (n-C12:0), EC 2.7.7.41
   CTP + H+ + 1,2-didodecanoyl-sn-glycerol 3-phosphate -> CDP-1,2-didodecanoylglycerol + Diphosphate  (cytosol)
   Genes: WP_025746635.1

12. Phosphatidylglycerol synthase (n-C12:0), EC 2.7.8.5
   CDP-1,2-didodecanoylglycerol + Glycerol 3-phosphate -> CMP + H+ + Phosphatidylglycerophosphate (didodecanoyl, n-C12:0)  (cytosol)
   Genes: WP_025746661.1 or WP_025747388.1

13. Phosphatidylglycerol phosphate phosphatase (n-C14:0), EC 3.1.3.27
   H2O + Phosphatidylglycerophosphate (didodecanoyl, n-C12:0) -> Phosphatidylglycerol (didodecanoyl, n-C12:0) + Phosphate  (cytosol)

14. Diacylglycerol kinase (n-C14:0)
   1,2-Diacyl-sn-glycerol (ditetradecanoyl, n-C14:0) + ATP -> ADP + H+ + 1,2-ditetradecanoyl-sn-glycerol 3-phosphate  (cytosol)
   Genes: WP_025747101.1

15. CDP-diacylglycerol synthetase (n-C14:0), EC 2.7.7.41
   CTP + H+ + 1,2-ditetradecanoyl-sn-glycerol 3-phosphate -> CDP-1,2-ditetradecanoylglycerol + Diphosphate  (cytosol)
   Genes: WP_025746635.1

16. Phosphatidylglycerol synthase (n-C14:0)
   CDP-1,2-ditetradecanoylglycerol + Glycerol 3-phosphate -> CMP + H+ + Phosphatidylglycerophosphate (ditetradecanoyl, n-C14:0)  (cytosol)
   Genes: WP_025746661.1 or WP_025747388.1

17. Phosphatidylglycerol phosphate phosphatase (n-C14:0)
   H2O + Phosphatidylglycerophosphate (ditetradecanoyl, n-C14:0) -> Phosphatidylglycerol (ditetradecanoyl, n-C14:0) + Phosphate  (cytosol)

18. Diacylglycerol kinase (n-C16:0), EC 2.7.1.107
   1,2-Diacyl-sn-glycerol (dihexadecanoyl, n-C16:0) + ATP -> ADP + H+ + 1,2-dihexadecanoyl-sn-glycerol 3-phosphate  (cytosol)
   Genes: WP_025747101.1

19. CDP-diacylglycerol synthetase (n-C16:0), EC 2.7.7.41
   CTP + H+ + 1,2-dihexadecanoyl-sn-glycerol 3-phosphate -> CDP-1,2-dihexadecanoylglycerol + Diphosphate  (cytosol)
   Genes: WP_025746635.1

20. Phosphatidylglycerol synthase (n-C16:0), EC 2.7.8.5
   CDP-1,2-dihexadecanoylglycerol + Glycerol 3-phosphate -> CMP + H+ + Phosphatidylglycerophosphate (dihexadecanoyl, n-C16:0)  (cytosol)
   Genes: WP_025746661.1 or WP_025747388.1

21. Diacylglycerol kinase (n-C16:1)
   1,2-Diacyl-sn-glycerol (dihexadec-9-enoyl, n-C16:1) + ATP -> ADP + H+ + 1,2-dihexadec-9-enoyl-sn-glycerol 3-phosphate  (cytosol)
   Genes: WP_025747101.1

22. CDP-diacylglycerol synthetase (n-C16:1), EC 2.7.7.41
   CTP + H+ + 1,2-dihexadec-9-enoyl-sn-glycerol 3-phosphate -> CDP-1,2-dihexadec-9-enoylglycerol + Diphosphate  (cytosol)
   Genes: WP_025746635.1

23. Phosphatidylglycerol synthase (n-C16:1), EC 2.7.8.5
   CDP-1,2-dihexadec-9-enoylglycerol + Glycerol 3-phosphate -> CMP + H+ + Phosphatidylglycerophosphate (dihexadec-9-enoyl, n-C16:1)  (cytosol)
   Genes: WP_025746661.1 or WP_025747388.1

24. Phosphatidylglycerol phosphate phosphatase (n-C16:1), EC 3.1.3.27
   H2O + Phosphatidylglycerophosphate (dihexadec-9-enoyl, n-C16:1) -> Phosphatidylglycerol (dihexadec-9-enoyl, n-C16:1) + Phosphate  (cytosol)

25. Diacylglycerol kinase (n-C18:0)
   1,2-Diacyl-sn-glycerol (dioctadecanoyl, n-C18:0) + ATP -> ADP + H+ + 1,2-dioctadecanoyl-sn-glycerol 3-phosphate  (cytosol)
   Genes: WP_025747101.1

26. CDP-diacylglycerol synthetase (n-C18:0), EC 2.7.7.41
   CTP + H+ + 1,2-dioctadecanoyl-sn-glycerol 3-phosphate -> CDP-1,2-dioctadecanoylglycerol + Diphosphate  (cytosol)
   Genes: WP_025746635.1

27. Phosphatidylglycerol synthase (n-C18:0), EC 2.7.8.5
   CDP-1,2-dioctadecanoylglycerol + Glycerol 3-phosphate -> CMP + H+ + Phosphatidylglycerophosphate (dioctadecanoyl, n-C18:0)  (cytosol)
   Genes: WP_025746661.1 or WP_025747388.1

28. Phosphatidylglycerol phosphate phosphatase (n-C18:0), EC 3.1.3.27
   H2O + Phosphatidylglycerophosphate (dioctadecanoyl, n-C18:0) -> Phosphatidylglycerol (dioctadecanoyl, n-C18:0) + Phosphate  (cytosol)

29. Diacylglycerol kinase (n-C18:1)
   1,2-Diacyl-sn-glycerol (dioctadec-11-enoyl, n-C18:1) + ATP -> ADP + H+ + 1,2-dioctadec-11-enoyl-sn-glycerol 3-phosphate  (cytosol)
   Genes: WP_025747101.1

30. CDP-diacylglycerol synthetase (n-C18:1), EC 2.7.7.41
   CTP + H+ + 1,2-dioctadec-11-enoyl-sn-glycerol 3-phosphate -> CDP-1,2-dioctadec-11-enoylglycerol + Diphosphate  (cytosol)
   Genes: WP_025746635.1

31. Phosphatidylglycerol synthase (n-C18:1), EC 2.7.8.5
   CDP-1,2-dioctadec-11-enoylglycerol + Glycerol 3-phosphate -> CMP + H+ + Phosphatidylglycerophosphate (dioctadec-11-enoyl, n-C18:1)  (cytosol)
   Genes: WP_025746661.1 or WP_025747388.1

32. Phosphatidylglycerol phosphate phosphatase (n-C18:1), EC 3.1.3.27
   H2O + Phosphatidylglycerophosphate (dioctadec-11-enoyl, n-C18:1) -> Phosphatidylglycerol (dioctadec-11-enoyl, n-C18:1) + Phosphate  (cytosol)

33. Glycerol-3-phosphate acyltransferase (C12:0), EC 2.3.1.15
   Dodecanoyl-ACP (n-C12:0ACP) + Glycerol 3-phosphate -> 1-dodecanoyl-sn-glycerol 3-phosphate + Acyl carrier protein  (cytosol)
   Genes: WP_025746436.1

34. 1-tetradecanoyl-sn-glycerol 3-phosphate O-acyltransferase (n-C12:0), EC 2.3.1.51
   1-dodecanoyl-sn-glycerol 3-phosphate + Dodecanoyl-ACP (n-C12:0ACP) -> Acyl carrier protein + 1,2-didodecanoyl-sn-glycerol 3-phosphate  (cytosol)

35. Glycerol-3-phosphate acyltransferase (C14:0), EC 2.3.1.15
   Glycerol 3-phosphate + Myristoyl-ACP (n-C14:0ACP) -> 1-tetradecanoyl-sn-glycerol 3-phosphate + Acyl carrier protein  (cytosol)
   Genes: WP_025746436.1

36. 1-tetradecanoyl-sn-glycerol 3-phosphate O-acyltransferase (n-C14:0), EC 2.3.1.51
   1-tetradecanoyl-sn-glycerol 3-phosphate + Myristoyl-ACP (n-C14:0ACP) -> Acyl carrier protein + 1,2-ditetradecanoyl-sn-glycerol 3-phosphate  (cytosol)

37. Glycerol-3-phosphate acyltransferase (C16:0), EC 2.3.1.15
   Glycerol 3-phosphate + Palmitoyl-ACP (n-C16:0ACP) -> 1-hexadecanoyl-sn-glycerol 3-phosphate + Acyl carrier protein  (cytosol)
   Genes: WP_025746436.1

38. 1-hexadecanoyl-sn-glycerol 3-phosphate O-acyltransferase (n-C16:0), EC 2.3.1.51
   1-hexadecanoyl-sn-glycerol 3-phosphate + Palmitoyl-ACP (n-C16:0ACP) -> Acyl carrier protein + 1,2-dihexadecanoyl-sn-glycerol 3-phosphate  (cytosol)
   Genes: WP_025746548.1

39. Glycerol-3-phosphate acyltransferase (C16:1), EC 2.3.1.15
   Glycerol 3-phosphate + Cis-hexadec-9-enoyl-[acyl-carrier protein] (n-C16:1) -> 1-hexadec-9-enoyl-sn-glycerol 3-phosphate + Acyl carrier protein  (cytosol)
   Genes: WP_025746436.1

40. 1-hexadec-7-enoyl-sn-glycerol 3-phosphate O-acyltransferase (n-C16:1), EC 2.3.1.51
   1-hexadec-9-enoyl-sn-glycerol 3-phosphate + Cis-hexadec-9-enoyl-[acyl-carrier protein] (n-C16:1) -> Acyl carrier protein + 1,2-dihexadec-9-enoyl-sn-glycerol 3-phosphate  (cytosol)
   Genes: WP_025746548.1

41. Glycerol-3-phosphate acyltransferase (C18:0), EC 2.3.1.15
   Glycerol 3-phosphate + Octadecanoyl-ACP (n-C18:0ACP) -> 1-octadecanoyl-sn-glycerol 3-phosphate + Acyl carrier protein  (cytosol)
   Genes: WP_025746436.1

42. 1-octadecanoyl-sn-glycerol 3-phosphate O-acyltransferase (n-C18:0), EC 2.3.1.51
   1-octadecanoyl-sn-glycerol 3-phosphate + Octadecanoyl-ACP (n-C18:0ACP) -> Acyl carrier protein + 1,2-dioctadecanoyl-sn-glycerol 3-phosphate  (cytosol)
   Genes: WP_025746548.1

43. Glycerol-3-phosphate acyltransferase (C18:1), EC 2.3.1.15
   Glycerol 3-phosphate + Cis-octadec-11-enoyl-[acyl-carrier protein] (n-C18:1) -> 1-octadec-11-enoyl-sn-glycerol 3-phosphate + Acyl carrier protein  (cytosol)
   Genes: WP_025746436.1

44. 1-octadec-7-enoyl-sn-glycerol 3-phosphate O-acyltransferase (n-C18:1), EC 2.3.1.51
   1-octadec-11-enoyl-sn-glycerol 3-phosphate + Cis-octadec-11-enoyl-[acyl-carrier protein] (n-C18:1) -> Acyl carrier protein + 1,2-dioctadec-11-enoyl-sn-glycerol 3-phosphate  (cytosol)
   Genes: WP_025746548.1

45. Glycerol-3-phosphate dehydrogenase (NAD), EC 1.1.1.94
   Glycerol 3-phosphate + NAD+ <-> Dihydroxyacetone phosphate + H+ + NADH  (cytosol)
   Genes: WP_025747136.1 or WP_025747183.1

46. Phosphatidate phosphatase (periplasmic, n-C14:0)
   H2O + 1,2-ditetradecanoyl-sn-glycerol 3-phosphate -> 1,2-Diacyl-sn-glycerol (ditetradecanoyl, n-C14:0) + Phosphate  (periplasm)

47. Phosphatidate phosphatase (periplasmic, n-C16:0), EC 3.1.3.4
   H2O + 1,2-dihexadecanoyl-sn-glycerol 3-phosphate -> 1,2-Diacyl-sn-glycerol (dihexadecanoyl, n-C16:0) + Phosphate  (periplasm)

48. Phosphatidate phosphatase (periplasmic, n-C16:1)
   H2O + 1,2-dihexadec-9-enoyl-sn-glycerol 3-phosphate -> 1,2-Diacyl-sn-glycerol (dihexadec-9-enoyl, n-C16:1) + Phosphate  (periplasm)

49. Phosphatidate phosphatase (periplasmic, n-C18:1)
   H2O + 1,2-dioctadec-11-enoyl-sn-glycerol 3-phosphate -> 1,2-Diacyl-sn-glycerol (dioctadec-11-enoyl, n-C18:1) + Phosphate  (periplasm)

50. Phosphatidylglycerol phosphate phosphatase (periplasm, n-C14:0), EC 3.1.3.27
   H2O + Phosphatidylglycerophosphate (didodecanoyl, n-C12:0) -> Phosphatidylglycerol (didodecanoyl, n-C12:0) + Phosphate  (periplasm)

51. Cardiolipin synthase (periplasmic, n-C12:0)
   2 Phosphatidylglycerol (didodecanoyl, n-C12:0) <-> Cardiolipin (tetradodecanoyl, n-C12:0) + Glycerol  (periplasm)

52. Cardiolipin hydrolase (periplasm, n-C12:0)
   Cardiolipin (tetradodecanoyl, n-C12:0) + H2O -> H+ + 1,2-didodecanoyl-sn-glycerol 3-phosphate + Phosphatidylglycerol (didodecanoyl, n-C12:0)  (periplasm)

53. Phosphatidate phosphatase (periplasmic, n-C12:0)
   H2O + 1,2-didodecanoyl-sn-glycerol 3-phosphate -> 1,2-Diacyl-sn-glycerol (didodecanoyl, n-C12:0) + Phosphate  (periplasm)

54. Phospholipase A2 (phosphatidylglycerol, n-C12:0) (periplasm)
   H2O + Phosphatidylglycerol (didodecanoyl, n-C12:0) -> 1-Acyl-sn-glycero-3-phosphoglycerol (n-C12:0) + Dodecanoate (n-C12:0) + H+  (periplasm)

55. Lysophospholipase L1 (2-acylglycerophosphoglycerol, n-C12:0) (periplasm)
   1-Acyl-sn-glycero-3-phosphoglycerol (n-C12:0) + H2O -> Dodecanoate (n-C12:0) + Glycerophosphoglycerol + H+  (periplasm)

56. Cardiolipin synthase (periplasmic, n-C18:0)
   2 Phosphatidylglycerol (dioctadecanoyl, n-C18:0) <-> Cardiolipin (tetraoctadecanoyl, n-C18:0) + Glycerol  (periplasm)

57. Cardiolipin hydrolase (periplasm, n-C18:0)
   Cardiolipin (tetraoctadecanoyl, n-C18:0) + H2O -> H+ + 1,2-dioctadecanoyl-sn-glycerol 3-phosphate + Phosphatidylglycerol (dioctadecanoyl, n-C18:0)  (periplasm)

58. Phosphatidate phosphatase (periplasmic, n-C18:0)
   H2O + 1,2-dioctadecanoyl-sn-glycerol 3-phosphate -> 1,2-Diacyl-sn-glycerol (dioctadecanoyl, n-C18:0) + Phosphate  (periplasm)

59. Phospholipase A2 (phosphatidylglycerol, n-C18:0) (periplasm)
   H2O + Phosphatidylglycerol (dioctadecanoyl, n-C18:0) -> 1-Acyl-sn-glycero-3-phosphoglycerol (n-C18:0) + H+ + Octadecanoate (n-C18:0)  (periplasm)

60. Lysophospholipase L1 (2-acylglycerophosphoglycerol, n-C18:0) (periplasm)
   1-Acyl-sn-glycero-3-phosphoglycerol (n-C18:0) + H2O -> Glycerophosphoglycerol + H+ + Octadecanoate (n-C18:0)  (periplasm)

61. Phosphatidylglycerol phosphate phosphatase (periplasm, n-C14:0)
   H2O + Phosphatidylglycerophosphate (ditetradecanoyl, n-C14:0) -> Phosphatidylglycerol (ditetradecanoyl, n-C14:0) + Phosphate  (periplasm)

62. Phospholipase A1 (phosphatidylglycerol, n-C14:0) (periplasm)
   H2O + Phosphatidylglycerol (ditetradecanoyl, n-C14:0) -> 2-Acyl-sn-glycero-3-phosphoglycerol (n-C14:0) + H+ + Tetradecanoate (n-C14:0)  (periplasm)

63. Phospholipase A2 (phosphatidylglycerol, n-C14:0) (periplasm)
   H2O + Phosphatidylglycerol (ditetradecanoyl, n-C14:0) -> 1-Acyl-sn-glycero-3-phosphoglycerol (n-C14:0) + H+ + Tetradecanoate (n-C14:0)  (periplasm)

64. Lysophospholipase L1 (2-acylglycerophosphoglycerol, n-C14:0) (periplasm)
   1-Acyl-sn-glycero-3-phosphoglycerol (n-C14:0) + H2O -> Glycerophosphoglycerol + H+ + Tetradecanoate (n-C14:0)  (periplasm)

65. Phosphatidylglycerol phosphate phosphatase (periplasm, n-C16:0), EC 3.1.3.27
   H2O + Phosphatidylglycerophosphate (dihexadecanoyl, n-C16:0) -> Phosphatidylglycerol (dihexadecanoyl, n-C16:0) + Phosphate  (periplasm)

66. Phospholipase A1 (phosphatidylglycerol, n-C16:0) (periplasm)
   H2O + Phosphatidylglycerol (dihexadecanoyl, n-C16:0) -> 2-Acyl-sn-glycero-3-phosphoglycerol (n-C16:0) + H+ + Hexadecanoate (n-C16:0)  (periplasm)

67. Phospholipase A2 (phosphatidylglycerol, n-C16:0) (periplasm)
   H2O + Phosphatidylglycerol (dihexadecanoyl, n-C16:0) -> 1-Acyl-sn-glycero-3-phosphoglycerol (n-C16:0) + H+ + Hexadecanoate (n-C16:0)  (periplasm)

68. Lysophospholipase L1 (2-acylglycerophosphoglycerol, n-C16:0) (periplasm)
   1-Acyl-sn-glycero-3-phosphoglycerol (n-C16:0) + H2O -> Glycerophosphoglycerol + H+ + Hexadecanoate (n-C16:0)  (periplasm)

69. Phosphatidylglycerol phosphate phosphatase (periplasm, n-C16:1), EC 3.1.3.27
   H2O + Phosphatidylglycerophosphate (dihexadec-9-enoyl, n-C16:1) -> Phosphatidylglycerol (dihexadec-9-enoyl, n-C16:1) + Phosphate  (periplasm)

70. Phospholipase A2 (phosphatidylglycerol, n-C16:1) (periplasm)
   H2O + Phosphatidylglycerol (dihexadec-9-enoyl, n-C16:1) -> 1-Acyl-sn-glycero-3-phosphoglycerol (n-C16:1) + H+ + Hexadecenoate (n-C16:1)  (periplasm)

71. Lysophospholipase L1 (2-acylglycerophosphoglycerol, n-C16:1) (periplasm)
   1-Acyl-sn-glycero-3-phosphoglycerol (n-C16:1) + H2O -> Glycerophosphoglycerol + H+ + Hexadecenoate (n-C16:1)  (periplasm)

72. Phosphatidylglycerol phosphate phosphatase (periplasm, n-C18:0), EC 3.1.3.27
   H2O + Phosphatidylglycerophosphate (dioctadecanoyl, n-C18:0) -> Phosphatidylglycerol (dioctadecanoyl, n-C18:0) + Phosphate  (periplasm)

73. Phosphatidylglycerol phosphate phosphatase (periplasm, n-C18:1), EC 3.1.3.27
   H2O + Phosphatidylglycerophosphate (dioctadec-11-enoyl, n-C18:1) -> Phosphatidylglycerol (dioctadec-11-enoyl, n-C18:1) + Phosphate  (periplasm)

74. Phospholipase A2 (phosphatidylglycerol, n-C18:1) (periplasm)
   H2O + Phosphatidylglycerol (dioctadec-11-enoyl, n-C18:1) -> 1-Acyl-sn-glycero-3-phosphoglycerol (n-C18:1) + H+ + Octadecenoate (n-C18:1)  (periplasm)

75. Lysophospholipase L1 (2-acylglycerophosphoglycerol, n-C18:1) (periplasm)
   1-Acyl-sn-glycero-3-phosphoglycerol (n-C18:1) + H2O -> Glycerophosphoglycerol + H+ + Octadecenoate (n-C18:1)  (periplasm)

76. Phospholipase A1 (phosphatidylethanolamine, n-C12:0) (periplasm)
   H2O + Phosphatidylethanolamine (didodecanoyl, n-C12:0) -> 2-Acyl-sn-glycero-3-phosphoethanolamine (n-C12:0) + Dodecanoate (n-C12:0) + H+  (periplasm)

77. Phospholipase A1 (phosphatidylethanolamine, n-C14:0) (periplasm)
   H2O + Phosphatidylethanolamine (ditetradecanoyl, n-C14:0) -> 2-Acyl-sn-glycero-3-phosphoethanolamine (n-C14:0) + H+ + Tetradecanoate (n-C14:0)  (periplasm)

78. Phospholipase A1 (phosphatidylethanolamine, n-C14:1) (periplasm)
   H2O + Phosphatidylethanolamine (ditetradec-7-enoyl, n-C14:1) -> 2-Acyl-sn-glycero-3-phosphoethanolamine (n-C14:1) + H+ + Tetradecenoate (n-C14:1)  (periplasm)

79. Phospholipase A1 (phosphatidylethanolamine, n-C16:0) (periplasm), EC 3.1.1.32
   H2O + Phosphatidylethanolamine (dihexadecanoyl, n-C16:0) -> 2-Acyl-sn-glycero-3-phosphoethanolamine (n-C16:0) + H+ + Hexadecanoate (n-C16:0)  (periplasm)

80. Phospholipase A1 (phosphatidylethanolamine, n-C16:1) (periplasm)
   H2O + Phosphatidylethanolamine (dihexadec-9enoyl, n-C16:1) -> 2-Acyl-sn-glycero-3-phosphoethanolamine (n-C16:1) + H+ + Hexadecenoate (n-C16:1)  (periplasm)

81. Phospholipase A1 (phosphatidylethanolamine, n-C18:0) (periplasm), EC 3.1.1.32
   H2O + Phosphatidylethanolamine (dioctadecanoyl, n-C18:0) -> 2-Acyl-sn-glycero-3-phosphoethanolamine (n-C18:0) + H+ + Octadecanoate (n-C18:0)  (periplasm)

82. Phospholipase A1 (phosphatidylethanolamine, n-C18:1) (periplasm)
   H2O + Phosphatidylethanolamine (dioctadec-11-enoyl, n-C18:1) -> 2-Acyl-sn-glycero-3-phosphoethanolamine (n-C18:1) + H+ + Octadecenoate (n-C18:1)  (periplasm)

83. Sulfite reductase
   5 H+ + 3 NADH + Sulfite -> 3 H2O + Hydrogen sulfide + 3 NAD+  (cytosol)

Genes: WP_025746548.1, WP_025747101.1, WP_025746635.1, WP_025746436.1, WP_025747136.1, WP_025747183.1, WP_025746661.1, WP_025747388.1